Pathway: Ether lipid metabolism - Helianthus annuus (common sunflower)
KEGG pathway han00565
Organism: Helianthus annuus (common sunflower) (Eukaryotes > Plants > Eudicots > Daisy family)
Genes are placed on KEGG's reference pathway by orthology. The organism may not use every step.
Class: Metabolism > Lipid metabolism

[Reactions]
- O-1-Alk-1-enyl-2-acyl-sn-glycero-3-phosphoethanolamine => 1-(1-Alkenyl)-sn-glycero-3-phosphoethanolamine. O-1-Alk-1-enyl-2-acyl-sn-glycero-3-phosphoethanolamine + H2O <=> 1-(1-Alkenyl)-sn-glycero-3-phosphoethanolamine + Carboxylate (R07379, EC 3.1.1.4). Catalysed by secretory phospholipase A2: 110908681, 110929010; TAG lipase / steryl ester hydrolase / phospholipase A2 / LPA acyltransferase: 110865336, 110866551, 110897983.
- O-1-Alk-1-enyl-2-acyl-sn-glycero-3-phosphoethanolamine => 1-Alkenyl-2-acylglycerol. O-1-Alk-1-enyl-2-acyl-sn-glycero-3-phosphoethanolamine + H2O <=> 1-Alkenyl-2-acylglycerol + Ethanolamine phosphate (R07381, EC 3.1.4.3). Catalysed by phospholipase C: 110868982, 110877004, 110879922, 110879923, 110936625.
- O-1-Alk-1-enyl-2-acyl-sn-glycero-3-phosphoethanolamine <=> 1-Alkenyl-2-acylglycerol. O-1-Alk-1-enyl-2-acyl-sn-glycero-3-phosphoethanolamine + CMP <=> 1-Alkenyl-2-acylglycerol + CDP-ethanolamine (R07384, EC 2.7.8.1). Catalysed by ethanolaminephosphotransferase: 110889136, 110890672.
- O-1-Alk-1-enyl-2-acyl-sn-glycero-3-phosphoethanolamine => 2-Acyl-1-(1-alkenyl)-sn-glycero-3-phosphate. O-1-Alk-1-enyl-2-acyl-sn-glycero-3-phosphoethanolamine + H2O <=> 2-Acyl-1-(1-alkenyl)-sn-glycero-3-phosphate + Ethanolamine (R07385, EC 3.1.4.4). Catalysed by phospholipase D1/2: 110864357, 110864358, 110864715, 110864727, 110866976, 110868100, 110878503, 110884979, 110885693, 110886535, 110891510, 110893851, 110894046, 110897355, 110899414, 110900357, 110908042, 110917366, 110930268, 110931071, 110935648; phospholipase D3/4: 110865329.
- 1-Organyl-2-lyso-sn-glycero-3-phosphocholine => 2-Acetyl-1-alkyl-sn-glycero-3-phosphocholine. Acetyl-CoA + 1-Organyl-2-lyso-sn-glycero-3-phosphocholine <=> CoA + 2-Acetyl-1-alkyl-sn-glycero-3-phosphocholine (R03437, EC 2.3.1.67). Catalysed by lysophosphatidylcholine acyltransferase / lyso-PAF acetyltransferase: 110864723, 110879508, 110915451, 110917362, 110937710; lysophospholipid acyltransferase: 110899610, 110922258, 110925812.
- 1-Organyl-2-lyso-sn-glycero-3-phosphocholine => 1-Radyl-2-acyl-sn-glycero-3-phosphocholine. Acyl-CoA + 1-Organyl-2-lyso-sn-glycero-3-phosphocholine <=> CoA + 1-Radyl-2-acyl-sn-glycero-3-phosphocholine (R03438, EC 2.3.1.23). Catalysed by lysophosphatidylcholine acyltransferase / lyso-PAF acetyltransferase: 110864723, 110879508, 110915451, 110917362, 110937710.
- 1-Radyl-2-acyl-sn-glycero-3-phosphocholine => 1-Organyl-2-lyso-sn-glycero-3-phosphocholine. 1-Radyl-2-acyl-sn-glycero-3-phosphocholine + H2O <=> 1-Organyl-2-lyso-sn-glycero-3-phosphocholine + Carboxylate (R07387, EC 3.1.1.4). Catalysed by secretory phospholipase A2: 110908681, 110929010; TAG lipase / steryl ester hydrolase / phospholipase A2 / LPA acyltransferase: 110865336, 110866551, 110897983.
- 1-Alkyl-2-acylglycerol => 1-Alkyl-2-acylglycerophosphoethanolamine. CDP-ethanolamine + 1-Alkyl-2-acylglycerol <=> CMP + 1-Alkyl-2-acylglycerophosphoethanolamine (R06364, EC 2.7.8.1). Catalysed by ethanolaminephosphotransferase: 110889136, 110890672.
